AGORA2 Prevotella salivae DSM 15606: Cell wall biosynthesis
Organism: Prevotella salivae DSM 15606
15 reactions and 15 genes.
Reactions are grouped by the subsystem they have in other AGORA2 strains.

1. phosphoglucosamine mutase (PGAMT), EC 5.4.2.10
   D-Glucosamine 1-phosphate <-> D-Glucosamine 6-phosphate  (cytoplasm)
   Genes: 888832.3.2665_3.peg

2. DTDP-4-Dehydrorhamnose 3, 5-Epimerase (TDPDRE), EC 5.1.3.13
   dTDP-4-dehydro-6-deoxy-alpha-D-glucose(2-) -> dTDP-4-dehydro-6-deoxy-L-mannose(2-)  (cytoplasm)
   Genes: 888832.3.peg.2031 and 888832.3.peg.2032

3. UDP-N-acetylenolpyruvoylglucosamine reductase (UAPGR), EC 1.1.1.158
   H+ + NADPH + UDP-N-acetyl-3-O-(1-carboxyvinyl)-D-glucosamine -> NADP+ + UDP-N-acetylmuramate  (cytoplasm)
   Genes: 888832.3.peg.2211 and 888832.3.peg.2212

4. UDP-N-acetylmuramoyl-L-alanine synthetase (UAMAS), EC 6.3.2.8
   L-alanine + ATP + UDP-N-acetylmuramate -> ADP + H+ + phosphate + UDP-N-acetylmuramoyl-L-alanine  (cytoplasm)
   Genes: 888832.3.peg.506

5. UDP-N-acetylmuramoyl-L-alanyl-D-glutamate synthetase (UAMAGS), EC 6.3.2.9
   ATP + D-Glutamate + UDP-N-acetylmuramoyl-L-alanine -> ADP + H+ + phosphate + UDP-N-acetylmuramoyl-L-alanyl-D-glutamate  (cytoplasm)
   Genes: 888832.3.peg.509

6. UDP-N-acetylmuramoyl-L-alanyl-D-glutamyl-meso-2,6-diaminopimelate synthetase (UAAGDS), EC 6.3.2.13
   meso-2,6-Diaminoheptanedioate + ATP + UDP-N-acetylmuramoyl-L-alanyl-D-glutamate -> ADP + H+ + phosphate + UDP-N-acetylmuramoyl-L-alanyl-D-gamma-glutamyl-meso-2,6-diaminopimelate  (cytoplasm)
   Genes: 888832.3.peg.511

7. UDP-N-acetylmuramoyl-L-alanyl-D-glutamyl-meso-2,6-diaminopimeloyl-D-alanyl-D-alanine synthetase (UGMDDS), EC 6.3.2.15
   D-Alanyl-D-alanine + ATP + UDP-N-acetylmuramoyl-L-alanyl-D-gamma-glutamyl-meso-2,6-diaminopimelate -> ADP + H+ + phosphate + UDP-N-acetylmuramoyl-L-alanyl-D-glutamyl-meso-2,6-diaminopimeloyl-D-alanyl-D-alanine  (cytoplasm)
   Genes: 888832.3.peg.158 or 888832.3.peg.484

8. phospho-N-acetylmuramoyl-pentapeptide-transferase (meso-2,6-diaminopimelate) (PAPPT3), EC 2.7.8.13
   Undecaprenyl phosphate + UDP-N-acetylmuramoyl-L-alanyl-D-glutamyl-meso-2,6-diaminopimeloyl-D-alanyl-D-alanine -> Undecaprenyl-diphospho-N-acetylmuramoyl-L-alanyl-D-glutamyl-meso-2,6-diaminopimeloyl-D-alanyl-D-alanine + UMP  (cytoplasm)
   Genes: 888832.3.peg.510

9. UDP-N-acetylglucosamine-N-acetylmuramyl-(pentapeptide)pyrophosphoryl-undecaprenol N-acetylglucosamine transferase (UAGPT3), EC 2.4.1.227
   UDP-N-acetyl-alpha-D-glucosamine(2-) + Undecaprenyl-diphospho-N-acetylmuramoyl-L-alanyl-D-glutamyl-meso-2,6-diaminopimeloyl-D-alanyl-D-alanine -> H+ + Undecaprenyl-diphospho-N-acetylmuramoyl-(N-acetylglucosamine)-L-ala-D-glu-meso-2,6-diaminopimeloyl-D-ala-D-ala + UDP  (cytoplasm)
   Genes: 888832.3.peg.507

10. Peptidoglycan subunit synthesis (PEPGLY)
   Peptidoglycan polymer (n-1 subunits) + H+ + Undecaprenyl-diphospho-N-acetylmuramoyl-(N-acetylglucosamine)-L-ala-D-glu-meso-2,6-diaminopimeloyl-D-ala-D-ala -> Peptidoglycan polymer (n subunits) + CO2 + Undecaprenyl diphosphate  (cytoplasm)
   Genes: 888832.3.peg.2242

11. undecaprenyl-diphosphatase (UDCPDP), EC 3.6.1.27
   H2O + Undecaprenyl diphosphate -> H+ + phosphate + Undecaprenyl phosphate  (cytoplasm)
   Genes: 888832.3.peg.322

12. phospho-N-acetylmuramoyl-pentapeptide-transferase (gamma-glutamate) (PAPPT2), EC 2.7.8.13
   UDP-N-acetylmuramoyl-L-alanyl-gamma-D-glutamyl-L-lysyl-D-alanyl-D-alanine + Undecaprenyl phosphate -> Undecaprenyl-diphospho-N-acetylmuramoyl-L-alanyl-gamma-D-glutamyl-L-lysyl-D-alanyl-D-alanine + UMP  (cytoplasm)
   Genes: 888832.3.peg.510

13. UDP-N-acetylglucosamine-N-acetylmuramyl-(pentapeptide)pyrophosphoryl-undecaprenol N-acetylglucosamine transferase (UAGPT2), EC 2.4.1.227
   Undecaprenyl-diphospho-N-acetylmuramoyl-L-alanyl-gamma-D-glutamyl-L-lysyl-D-alanyl-D-alanine + UDP-N-acetyl-alpha-D-glucosamine(2-) -> H+ + Undecaprenyl-diphospho-N-acetylmuramoyl-(N-acetylglucosamine)-L-alanyl-gamma-D-glutamyl-L-lysyl-D-alanyl-D-alanine + UDP  (cytoplasm)
   Genes: 888832.3.peg.507

14. Undecaprenyl diphosphate synthase (UDCPDPS), EC 2.5.1.31
   Farnesyl diphosphate + 8 Isopentenyl diphosphate -> 8 Diphosphate + Undecaprenyl diphosphate  (cytoplasm)

15. URFGTT, EC 2.1.1.-
   2-Octaprenyl-6-methoxy-1,4-benzoquinone + S-Adenosyl-L-methionine -> 2-Octaprenyl-3-methyl-6-methoxy-1,4-benzoquinone + S-Adenosyl-L-homocysteine + H+  (cytoplasm)
   Genes: 888832.3.1983_13.peg